S-adenosyl-L-methionine biosynthesis in Natronoglycomyces albus

Class: Amino-acid biosynthesis. Proteins placed by automatic annotation (unreviewed entries).

Sub-pathway: S-adenosyl-L-methionine from L-methionine
Step 1 of 1: methionine adenosyltransferase (EC 2.5.1.6). Genes: metK (JQS30_06925, A0A895XLP8)
  L-methionine + ATP + H2O = S-adenosyl-L-methionine + phosphate + diphosphate [RHEA:21080]
